A KEGG organism pathway
Organism: Paenibacillus aurantius (Prokaryotes > Bacteria > Bacilli > Paenibacillus)
Derived from the reference map by orthology, which does not show that the pathway is active here.

Reaction sequence 1
1. L-Valine <=> 3-Methyl-2-oxobutanoic acid. L-Valine + 2-Oxoglutarate <=> 3-Methyl-2-oxobutanoic acid + L-Glutamate (R01214, EC 2.6.1.42). Catalysed by branched-chain amino acid aminotransferase: ilvE (MJA45_08170).
2. 3-Methyl-2-oxobutanoic acid => 2-Dehydropantoate. 5,10-Methylenetetrahydrofolate + 3-Methyl-2-oxobutanoic acid + H2O <=> Tetrahydrofolate + 2-Dehydropantoate (R01226, EC 2.1.2.11). Catalysed by 3-methyl-2-oxobutanoate hydroxymethyltransferase: panB (MJA45_16610).
3. 2-Dehydropantoate <=> (R)-Pantoate. (R)-Pantoate + NADP+ <=> 2-Dehydropantoate + NADPH + H+ (R02472, EC 1.1.1.169). Catalysed by 2-dehydropantoate 2-reductase: MJA45_10915.
4. New starting compound: L-Aspartate => beta-Alanine. L-Aspartate <=> beta-Alanine + CO2 (R00489, EC 4.1.1.11). Catalysed by aspartate 1-decarboxylase: panD (MJA45_16600).
5. (R)-Pantoate + beta-Alanine => Pantothenate. ATP + (R)-Pantoate + beta-Alanine <=> AMP + Diphosphate + Pantothenate (R02473, EC 6.3.2.1). Catalysed by pantoate--beta-alanine ligase: panC (MJA45_16605).

Reaction sequence 2
1. Pantothenate => D-4'-Phosphopantothenate. ATP + Pantothenate <=> ADP + D-4'-Phosphopantothenate (R03018, EC 2.7.1.33). Catalysed by type III pantothenate kinase: MJA45_01060.
2. D-4'-Phosphopantothenate => (R)-4'-Phosphopantothenoyl-L-cysteine. CTP + D-4'-Phosphopantothenate + L-Cysteine <=> CMP + Diphosphate + (R)-4'-Phosphopantothenoyl-L-cysteine (R04231, EC 6.3.2.5). Catalysed by phosphopantothenoylcysteine decarboxylase / phosphopantothenate---cysteine ligase: coaBC (MJA45_11810).
3. (R)-4'-Phosphopantothenoyl-L-cysteine => Pantetheine 4'-phosphate. (R)-4'-Phosphopantothenoyl-L-cysteine <=> Pantetheine 4'-phosphate + CO2 (R03269, EC 4.1.1.36). Catalysed by phosphopantothenoylcysteine decarboxylase / phosphopantothenate---cysteine ligase: coaBC.
4. Pantetheine 4'-phosphate <=> Dephospho-CoA. ATP + Pantetheine 4'-phosphate <=> Diphosphate + Dephospho-CoA (R03035, EC 2.7.7.3). Catalysed by pantetheine-phosphate adenylyltransferase: coaD (MJA45_11925).
5. Dephospho-CoA => CoA. ATP + Dephospho-CoA <=> ADP + CoA (R00130, EC 2.7.1.24). Catalysed by dephospho-CoA kinase: coaE (MJA45_19940).

Further reactions
  CoA + Apo-[acyl-carrier protein] => Acyl-carrier protein + Adenosine 3',5'-bisphosphate. CoA + Apo-[acyl-carrier protein] <=> Adenosine 3',5'-bisphosphate + Acyl-carrier protein (R01625, EC 2.7.8.7). Catalysed by holo-[acyl-carrier protein] synthase: acpS (MJA45_03225).
  Pyruvate => (S)-2-Acetolactate. (S)-2-Acetolactate + CO2 <=> 2 Pyruvate (R00226, EC 2.2.1.6). Catalysed by acetolactate synthase I/II/III large subunit: MJA45_22165, ilvB (MJA45_22390); acetolactate synthase I/III small subunit: ilvN (MJA45_22385).
  (S)-2-Acetolactate => (R)-2,3-Dihydroxy-3-methylbutanoate. (R)-2,3-Dihydroxy-3-methylbutanoate + NADP+ <=> (S)-2-Acetolactate + NADPH + H+ (R04439, EC 1.1.1.86). Catalysed by ketol-acid reductoisomerase: ilvC (MJA45_22380).
  (R)-2,3-Dihydroxy-3-methylbutanoate => 3-Methyl-2-oxobutanoic acid. (R)-2,3-Dihydroxy-3-methylbutanoate <=> 3-Methyl-2-oxobutanoic acid + H2O (R04441, EC 4.2.1.9). Catalysed by dihydroxy-acid dehydratase: ilvD (MJA45_08000), ilvD (MJA45_21710).
  Pantetheine => Pantetheine 4'-phosphate. ATP + Pantetheine <=> ADP + Pantetheine 4'-phosphate (R02971, EC 2.7.1.33). Catalysed by type III pantothenate kinase: MJA45_01060.
  N-((R)-Pantothenoyl)-L-cysteine => (R)-4'-Phosphopantothenoyl-L-cysteine. ATP + N-((R)-Pantothenoyl)-L-cysteine <=> ADP + (R)-4'-Phosphopantothenoyl-L-cysteine (R04391, EC 2.7.1.33). Catalysed by type III pantothenate kinase: MJA45_01060.

The pathway described above: Pantothenate and CoA biosynthesis - Paenibacillus aurantius
KEGG pathway paun00770
Class: Metabolism > Metabolism of cofactors and vitamins

Modules complete in this genome
  Valine/isoleucine biosynthesis, pyruvate => valine / 2-oxobutanoate => isoleucine (M00019)
  Pantothenate biosynthesis, valine/L-aspartate => pantothenate (M00119)
  Coenzyme A biosynthesis, pantothenate => CoA (M00120)
